Organism: Roseinatronobacter monicus. Proteins placed by automatic annotation (unreviewed entries).

Sub-pathway: L-alanine and anthranilate from L-kynurenine
Step 1 of 1: kynureninase (EC 3.7.1.3). Genes: kynU (BD293_1971, A0A543KE37)
  3-hydroxy-L-kynurenine + H2O = 3-hydroxyanthranilate + L-alanine + H(+) [RHEA:25143]
  L-kynurenine + H2O = anthranilate + L-alanine + H(+) [RHEA:16813]

Pathway: L-kynurenine degradation (amino-acid degradation) in Roseinatronobacter monicus.
